Organism: Mycolicibacterium smegmatis MC2 155, genome GCF_000015005.1 (Actinomycetota); 18 of 20 orthologous groups of one pathway present.

- PurF, Glutamine phosphoribosylpyrophosphate amidotransferase (COG0034; EC 2.4.2.14): MSMEG_RS27955 (WP_011730800.1, 511 aa)
  5-phospho-beta-D-ribosylamine + L-glutamate + diphosphate = 5-phospho-alpha-D-ribose 1-diphosphate + L-glutamine + H2O
- PurD, Phosphoribosylamine-glycine ligase (COG0151; EC 6.3.4.13): MSMEG_RS28205 (WP_014878472.1, 422 aa)
  5-phospho-beta-D-ribosylamine + glycine + ATP = N(1)-(5-phospho-beta-D-ribosyl)glycinamide + ADP + phosphate + H(+)
- PurN, Folate-dependent phosphoribosylglycinamide formyltransferase (COG0299; EC 2.1.2.2): MSMEG_RS26580 (WP_014878360.1, 209 aa)
  N(1)-(5-phospho-beta-D-ribosyl)glycinamide + (6R)-10-formyltetrahydrofolate = N(2)-formyl-N(1)-(5-phospho-beta-D-ribosyl)glycinamide + (6S)-5,6,7,8-tetrahydrofolate + H(+)
- PurT, Formate-dependent phosphoribosylglycinamide formyltransferase (COG0027; EC 2.1.2.-): MSMEG_RS03735 (WP_003892190.1, 466 aa), MSMEG_RS25425 (WP_003896675.1, 400 aa)
- PurU, Formyltetrahydrofolate hydrolase (COG0788; EC 3.5.1.10): MSMEG_RS10675 (WP_003893574.1, 296 aa)
  (6R)-10-formyltetrahydrofolate + H2O = (6S)-5,6,7,8-tetrahydrofolate + formate + H(+)
- PurL1, Phosphoribosylformylglycinamidine (FGAM) synthase, synthetase domain (COG0046; EC 6.3.5.3): MSMEG_RS28065 (WP_011730824.1, 765 aa)
  N(2)-formyl-N(1)-(5-phospho-beta-D-ribosyl)glycinamide + L-glutamine + ATP + H2O = 2-formamido-N(1)-(5-O-phospho-beta-D-ribosyl)acetamidine + L-glutamate + ADP + phosphate + H(+)
- PurL2, Phosphoribosylformylglycinamidine (FGAM) synthase, glutamine amidotransferase domain (COG0047; EC 6.3.5.3): MSMEG_RS28100 (WP_011730830.1, 224 aa)
  N(2)-formyl-N(1)-(5-phospho-beta-D-ribosyl)glycinamide + L-glutamine + ATP + H2O = 2-formamido-N(1)-(5-O-phospho-beta-D-ribosyl)acetamidine + L-glutamate + ADP + phosphate + H(+)
- PurS, Phosphoribosylformylglycinamidine (FGAM) synthase, PurS subunit (COG1828; EC 6.3.5.3): MSMEG_RS28105 (WP_014878466.1, 79 aa)
  N(2)-formyl-N(1)-(5-phospho-beta-D-ribosyl)glycinamide + L-glutamine + ATP + H2O = 2-formamido-N(1)-(5-O-phospho-beta-D-ribosyl)acetamidine + L-glutamate + ADP + phosphate + H(+)
- PurM, Phosphoribosylaminoimidazole (AIR) synthetase (COG0150; EC 6.3.3.1): MSMEG_RS27945 (WP_003897216.1, 360 aa)
  2-formamido-N(1)-(5-O-phospho-beta-D-ribosyl)acetamidine + ATP = 5-amino-1-(5-phospho-beta-D-ribosyl)imidazole + ADP + phosphate + H(+)
- PurK, Phosphoribosylaminoimidazole carboxylase (NCAIR synthetase) (COG0026; EC 6.3.4.18): MSMEG_RS08835 (WP_014877210.1, 411 aa)
  5-amino-1-(5-phospho-beta-D-ribosyl)imidazole + hydrogencarbonate + ATP = 5-carboxyamino-1-(5-phospho-D-ribosyl)imidazole + ADP + phosphate + 2 H(+)
- PurE, Phosphoribosylcarboxyaminoimidazole (NCAIR) mutase (COG0041; EC 5.4.99.18): MSMEG_RS08840 (WP_014877211.1, 169 aa)
  5-carboxyamino-1-(5-phospho-D-ribosyl)imidazole + H(+) = 5-amino-1-(5-phospho-D-ribosyl)imidazole-4-carboxylate
- PurC, Phosphoribosylaminoimidazole-succinocarboxamide (SAICAR) synthase (COG0152; EC 6.3.2.6): MSMEG_RS28150 (WP_003897243.1, 299 aa)
  5-amino-1-(5-phospho-D-ribosyl)imidazole-4-carboxylate + L-aspartate + ATP = (2S)-2-[5-amino-1-(5-phospho-beta-D-ribosyl)imidazole-4-carboxamido]succinate + ADP + phosphate + 2 H(+)
- PurB, Adenylosuccinate lyase (COG0015; EC 4.3.2.2): MSMEG_RS12630 (WP_011728464.1, 400 aa), MSMEG_RS28180 (WP_014878470.1, 472 aa)
  (1) N(6)-(1,2-dicarboxyethyl)-AMP = fumarate + AMP. (2) (2S)-2-[5-amino-1-(5-phospho-beta-D-ribosyl)imidazole-4-carboxamido]succinate = 5-amino-1-(5-phospho-beta-D-ribosyl)imidazole-4-carboxamide + fumarate
- PurH, Phosphoribosylaminoimidazolecarboxamide formyltransferase (AICAR transformylase) (COG0138; EC 2.1.2.3): MSMEG_RS26575 (WP_011730588.1, 527 aa)
  (6R)-10-formyltetrahydrofolate + 5-amino-1-(5-phospho-beta-D-ribosyl)imidazole-4-carboxamide = 5-formamido-1-(5-phospho-D-ribosyl)imidazole-4-carboxamide + (6S)-5,6,7,8-tetrahydrofolate
- PurA, Adenylosuccinate synthase (COG0104; EC 6.3.4.4): MSMEG_RS03700 (WP_011727173.1, 431 aa)
  IMP + L-aspartate + GTP = N(6)-(1,2-dicarboxyethyl)-AMP + GDP + phosphate + 2 H(+)
- GuaB, IMP dehydrogenase/GMP reductase (COG0516; EC 1.1.1.205): MSMEG_RS07825 (WP_011727766.1, 513 aa), MSMEG_RS07830 (WP_011727767.1, 375 aa), MSMEG_RS17635 (WP_011729218.1, 478 aa)
  IMP + NAD(+) + H2O = XMP + NADH + H(+)
- GuaA1, GMP synthase, glutamine amidotransferase domain (COG0518; EC 6.3.5.2): MSMEG_RS07865 (WP_003893015.1, 520 aa), MSMEG_RS20395 (WP_011729647.1, 240 aa)
  XMP + L-glutamine + ATP + H2O = GMP + L-glutamate + AMP + diphosphate + 2 H(+)
- GuaA2, GMP synthase, PP-ATPase domain/subunit (COG0519; EC 6.3.5.2): MSMEG_RS07865 (WP_003893015.1, 520 aa)
  XMP + L-glutamine + ATP + H2O = GMP + L-glutamate + AMP + diphosphate + 2 H(+)
Not found in this genome: PurP (COG1759), PurO (COG3363)

Pathway or system: Purine biosynthesis.
